One subsystem of EMBL GEMs Nitratireductor indicus C115, a genome-scale metabolic model of Nitratireductor indicus C115: 13 reactions and 8 genes.
The model file names no subsystems; reactions are grouped by the subsystem or pathway that their identifiers have in BiGG, VMH, KEGG or MetaCyc, so a group may be only a fragment of its pathway.

1. N-Acetylneuraminate pyruvate-lyase, EC 2.5.1.56
   N-Acetyl-D-mannosamine + H2O + Phosphoenolpyruvate -> N-Acetylneuraminate + Phosphate  (cytosol)

2. Murein D,D-carboxypeptidase (murein5p3p) (periplasm), EC 3.4.16.4
   H2O + Two linked disacharide pentapeptide and tripeptide murein units (uncrosslinked, middle of chain) -> D-Alanine + Two linked disacharide tetrapeptide and tripeptide murein units (uncrosslinked, middle of chain)  (periplasm)
   Genes: WP_009449471.1 or WP_009755909.1

3. Murein L,D-carboxypeptidase (murein4p3p) (periplasm), EC 3.4.17.13
   H2O + Two linked disacharide tetrapeptide and tripeptide murein units (uncrosslinked, middle of chain) -> D-Alanine + Two linked disacharide tripeptide murein units (uncrosslinked, middle of chain)  (periplasm)

4. Murein polymerizing transglycosylase
   2 Undecaprenyl-diphospho-N-acetylmuramoyl-(N-acetylglucosamine)-L-ala-D-glu-meso-2,6-diaminopimeloyl-D-ala-D-ala [cytosol] -> 2 H+ [cytosol] + 2 Undecaprenyl diphosphate [cytosol] + Two linked disacharide pentapeptide murein units (uncrosslinked, middle of chain) [periplasm]
   Genes: WP_009449372.1 or WP_009449590.1 or WP_009450032.1 or WP_009450710.1 or (WP_009450710.1 and WP_009755670.1)

5. Murein crosslinking transpeptidase 1A:(A2pm->D-ala) (periplasm)
   Two linked disacharide pentapeptide murein units (uncrosslinked, middle of chain) -> D-Alanine + Two disacharide linked murein units, pentapeptide crosslinked tetrapeptide (A2pm->D-ala) (middle of chain)  (periplasm)

6. Murein D,D-carboxypeptidase (murein5px4p) (periplasm), EC 3.4.16.4
   H2O + Two disacharide linked murein units, pentapeptide crosslinked tetrapeptide (A2pm->D-ala) (middle of chain) -> D-Alanine + Two disacharide linked murein units, tetrapeptide corsslinked tetrapeptide (A2pm->D-ala) (middle of chain)  (periplasm)
   Genes: WP_009449471.1 or WP_009755909.1

7. Murein crosslinking transpeptidase 1B:(A2pm->A2pm) (periplasm)
   Two linked disacharide pentapeptide murein units (uncrosslinked, middle of chain) -> D-Alanyl-D-alanine + Two disacharide linked murein units, pentapeptide corsslinked tripeptide (A2pm->A2pm) (middle of chain)  (periplasm)

8. Murein D,D-carboxypeptidase (murein5p5p) (periplasm), EC 3.4.16.4
   H2O + Two linked disacharide pentapeptide murein units (uncrosslinked, middle of chain) -> D-Alanine + Two linked disacharide pentapeptide and tetrapeptide murein units (uncrosslinked, middle of chain)  (periplasm)
   Genes: WP_009449471.1 or WP_009755909.1

9. Murein D,D-carboxypeptidase (murein5p4p) (periplasm), EC 3.4.16.4
   H2O + Two linked disacharide pentapeptide and tetrapeptide murein units (uncrosslinked, middle of chain) -> D-Alanine + Two linked disacharide tetrapeptide murein units (uncrosslinked, middle of chain)  (periplasm)
   Genes: WP_009449471.1 or WP_009755909.1

10. Murein L,D-carboxypeptidase (murein4p4p) (periplasm), EC 3.4.17.13
   H2O + Two linked disacharide tetrapeptide murein units (uncrosslinked, middle of chain) -> D-Alanine + Two linked disacharide tetrapeptide and tripeptide murein units (uncrosslinked, middle of chain)  (periplasm)

11. Murein polymerizing transglycosylase 2 (three linked units)
   Undecaprenyl-diphospho-N-acetylmuramoyl-(N-acetylglucosamine)-L-ala-D-glu-meso-2,6-diaminopimeloyl-D-ala-D-ala [cytosol] + Two linked disacharide pentapeptide murein units (uncrosslinked, middle of chain) [periplasm] -> H+ [cytosol] + Undecaprenyl diphosphate [cytosol] + Three linked disacharide pentapeptide murein units (uncrosslinked, middle of chain) [periplasm]
   Genes: WP_009450710.1 or WP_009450831.1 or (WP_009450710.1 and WP_009755670.1)

12. Murein crosslinking transpeptidase 1A:(A2pm->D-ala) (periplasm)
   Three linked disacharide pentapeptide murein units (uncrosslinked, middle of chain) -> 2 D-Alanine + Three disacharide linked murein units (pentapeptide crosslinked tetrapeptide (A2pm->D-ala) tetrapeptide corsslinked tetrapeptide (A2pm->D-ala)) (middle of chain)  (periplasm)

13. Murein D,D-carboxypeptidase (murein5px4px4p) (periplasm), EC 3.4.16.4
   H2O + Three disacharide linked murein units (pentapeptide crosslinked tetrapeptide (A2pm->D-ala) tetrapeptide corsslinked tetrapeptide (A2pm->D-ala)) (middle of chain) -> D-Alanine + Three disacharide linked murein units (tetrapeptide crosslinked tetrapeptide (A2pm->D-ala) & tetrapeptide corsslinked tetrapeptide (A2pm->D-ala)) (middle of chain)  (periplasm)
   Genes: WP_009449471.1 or WP_009755909.1

Genes: WP_009449471.1, WP_009755909.1, WP_009449372.1, WP_009449590.1, WP_009450032.1, WP_009450710.1, WP_009755670.1, WP_009450831.1

Subsystem: Murein Biosynthesis